Bacterial invasion of epithelial cells - Chrysoperla carnea
KEGG pathway ccrn05100
Organism: Chrysoperla carnea (Eukaryotes > Animals > Insects > other Insecta)
Derived from the reference map by orthology, which does not show that the pathway is active here.
Class: Human Diseases > Infectious disease: bacterial

## Interactions and regulation (reference wiring, genes placed by orthology)
* arm is linked to alpha-Cat (relation type not given).
* Src64B activates Cortactin and Fak.
* Cortactin activates shi.
* mys activates Ilk.
* Ilk phosphorylates 123296879 [PXN].
* 123296879 [PXN] activates 123292243 [ACTB_G1] group (123292243 [ACTB_G1], 123294873 [ACTB_G1], 123295327 [ACTB_G1], 123297559 [ACTB_G1], 123297690 [ACTB_G1]).
* Pi3K21B/Pi3K92E activates Cdc42.
* Cdc42 activates 123305351 [WASL].
* 123305351 [WASL] activates Arp2 group (Arp2, Arp3, Arpc5, Arpc4, Arpc1, Arpc2, 123300430 [ARPC3]).
* Arp2 group activates 123292243 [ACTB_G1] group.
* Crk activates mbc.
* mbc activates Mtl/123296989 [RAC1].
* Rho1 activates 123292243 [ACTB_G1] group.
* Vinc activates 123292243 [ACTB_G1] group.

## Genes
* Pi3K92E (123295431): phosphatidylinositol 4,5-bisphosphate 3-kinase catalytic subunit delta isoform [K00922; EC 2.7.1.153]
* shi (123292476): dynamin isoform X1 [K01528; EC 3.6.5.5]
* arm (123294477): catenin beta 1 [K02105]
* Pi3K21B (123302198): phosphoinositide-3-kinase regulatory subunit alpha/beta/delta [K02649]
* 123296989: ras-related protein Rac1 [K04392]
* Mtl (123305226): ras-related C3 botulinum toxin substrate 1 [K04392]
* Cdc42 (123291789): cell division control protein 42 [K04393]
* Crk (123302775): C-crk adapter molecule crk [K04438]
* Rho1 (123299167): Ras homolog gene family, member A [K04513]
* Chc (123301016): clathrin heavy chain [K04646]
* Cbl (123292103): E3 ubiquitin-protein ligase CBL [K04707; EC 2.3.2.27]
* alpha-Cat (123303101): catenin alpha [K05691]
* 123292243: actin, clone 403-like [K05692]
* 123294873: actin-5C [K05692]
* 123295327: actin, cytoplasmic A3a-like [K05692]
* 123297559: actin, muscle-like [K05692]
* 123297690: actin, muscle [K05692]
* Vinc (123291072): vinculin [K05700]
* Src64B (123298429): tyrosine-protein kinase Src64B [K05704; EC 2.7.10.2]
* mys (123295357): integrin beta-PS isoform X1 [K05719]
* Fak (123294149): focal adhesion kinase 1 [K05725; EC 2.7.10.2]
* Arpc5 (123304960): actin related protein 2/3 complex, subunit 5 [K05754]
* Arpc4 (123300705): actin related protein 2/3 complex, subunit 4 [K05755]
* 123300430: actin related protein 2/3 complex, subunit 3 [K05756]
* Arpc1 (123297552): actin related protein 2/3 complex, subunit 1A/1B [K05757]
* Arpc2 (123299644): actin related protein 2/3 complex, subunit 2 [K05758]
* 123296879: paxillin [K05760]
* Cortactin (123297329): cortactin [K06106]
* Ilk (123296922): integrin-linked protein kinase [K06272; EC 2.7.11.1]
* Shc (123302511): SHC-transforming protein 1 [K06279]
* mbc (123305683): dedicator of cytokinesis protein 1 [K13708]
* Septin2 (123297260): septin 6/8/11 [K16939]
* Septin1 (123299824): septin 2 [K16942]
* Arp2 (123291906): actin-related protein 2 [K17260]
* Arp3 (123295376): actin-related protein 3 [K18584]
* 123305351: neural Wiskott-Aldrich syndrome protein [K23612]
